Organism: Vanilla planifolia
Source: MapMan bin assignment (PLAZA 5.0)

Component (7):
HPP92_006148, HPP92_012162, HPP92_013941, HPP92_016573, HPP92_024341, HPP92_024783, HPP92_024876

Component (9):
HPP92_017968, HPP92_001841, HPP92_018112, HPP92_024028, HPP92_013079, HPP92_007734, HPP92_011839, HPP92_004305, HPP92_004317

Component (7):
HPP92_003017, HPP92_004189, HPP92_016426, HPP92_017588, HPP92_022560, HPP92_025725, HPP92_026363

MapMan bin: RNA biosynthesis > transcriptional regulation > NF-Y transcription factor complex
Identifier: 15.5.49
Parent bin: RNA biosynthesis > transcriptional regulation
Child terms with annotated genes: RNA biosynthesis > transcriptional regulation > NF-Y transcription factor complex > component NF-YA (7); RNA biosynthesis > transcriptional regulation > NF-Y transcription factor complex > component NF-YB (9); RNA biosynthesis > transcriptional regulation > NF-Y transcription factor complex > component NF-YC (7)
